EMBL GEMs Sciscionella marina DSM 45152: Lysine biosynthesis
Organism: Sciscionella marina DSM 45152
3 reactions and 2 genes.
The model file names no subsystems; reactions are grouped by the subsystem or pathway that their identifiers have in BiGG, VMH, KEGG or MetaCyc, so a group may be only a fragment of its pathway.

1. L-2,3,4,5-tetrahydrodipicolinate N2-acetyltransferase (THPAT), EC 2.3.1.89
   Acetyl-CoA + H2O + 2,3,4,5-Tetrahydrodipicolinate -> CoA + N-Acetyl-L-2-amino-6-oxopimelate  (cytosol)
   Genes: WP_083933903.1

2. E N-acetyl-L,L-diaminopimelate aminotransferase (ADAPAT), EC 2.6.1.-
   L-Glutamate + N-Acetyl-L-2-amino-6-oxopimelate <-> 2-Oxoglutarate + N6-Acetyl-LL-2,6-diaminoheptanedioate  (cytosol)
   Genes: WP_020494813.1

3. N-acetyl-L,L-diaminopimelate deacetylase (DAPDA), EC 3.5.1.47
   H2O + N6-Acetyl-LL-2,6-diaminoheptanedioate <-> LL-2,6-Diaminoheptanedioate + Acetate  (cytosol)